Pathway: Ascorbate and aldarate metabolism - Streptomyces hawaiiensis
KEGG pathway shaw00053
Organism: Streptomyces hawaiiensis (Prokaryotes > Bacteria > Actinomycetota > Streptomyces)
The steps and any description are KEGG's general ones. This genome's genes are matched to them by orthology.
Only part of this genome's gene assignments is listed here.
Class: Metabolism > Carbohydrate metabolism

Reactions
* UDP-glucose => UDP-glucuronate. UDP-glucose + H2O + 2 NAD+ <=> UDP-glucuronate + 2 NADH + 2 H+ (R00286, EC 1.1.1.22). Catalysed by UDPglucose 6-dehydrogenase: CEB94_16645.
* D-Glucuronolactone <=> D-Glucarate. D-Glucuronolactone + NAD+ + 2 H2O <=> D-Glucarate + NADH + H+ (R02957, EC 1.2.1.3). Catalysed by aldehyde dehydrogenase (NAD+): CEB94_03745, CEB94_04525, CEB94_08980, CEB94_12530, CEB94_22845, CEB94_25795, CEB94_39985.
* D-Glucarate <=> 5-Dehydro-4-deoxy-D-glucarate. D-Glucarate <=> 5-Dehydro-4-deoxy-D-glucarate + H2O (R02752, EC 4.2.1.40). Catalysed by glucarate dehydratase: CEB94_05860.
* 2,5-Dioxopentanoate <=> 2-Oxoglutarate. 2,5-Dioxopentanoate + NADP+ + H2O <=> 2-Oxoglutarate + NADPH + H+ (R00264, EC 1.2.1.3). Catalysed by aldehyde dehydrogenase (NAD+): CEB94_03745, CEB94_04525, CEB94_08980, CEB94_12530, CEB94_22845, CEB94_25795, CEB94_39985.
* D-Glucarate <=> 2-Dehydro-3-deoxy-D-glucarate. D-Glucarate <=> 2-Dehydro-3-deoxy-D-glucarate + H2O (R08056, EC 4.2.1.40). Catalysed by glucarate dehydratase: CEB94_05860.
